L-serine biosynthesis in Nocardia stercoris

Class: Amino-acid biosynthesis. Proteins placed by automatic annotation (unreviewed entries).

Sub-pathway: L-serine from 3-phospho-D-glycerate
Step 1 of 3: phosphoglycerate dehydrogenase (EC 1.1.1.95); 2-oxoglutarate reductase (EC 1.1.1.399). Genes: EBN03_04360 (A0A3M2LDA3)
  (2R)-3-phosphoglycerate + NAD(+) = 3-phosphooxypyruvate + NADH + H(+) [RHEA:12641]
  (R)-2-hydroxyglutarate + NAD(+) = 2-oxoglutarate + NADH + H(+) [RHEA:49612]
Step 2 of 3: phosphoserine transaminase (EC 2.6.1.52). Genes: serC (EBN03_25020, A0A3M2L1J0)
  O-phospho-L-serine + 2-oxoglutarate = 3-phosphooxypyruvate + L-glutamate [RHEA:14329]
  4-(phosphooxy)-L-threonine + 2-oxoglutarate = (R)-3-hydroxy-2-oxo-4-phosphooxybutanoate + L-glutamate [RHEA:16573]
Step 3 of 3: phosphoserine phosphatase (EC 3.1.3.3). Genes: serB (EBN03_03815, A0A3M2LDC8)
  O-phospho-L-serine + H2O = L-serine + phosphate [RHEA:21208]
  O-phospho-D-serine + H2O = D-serine + phosphate [RHEA:24873]
